Glycine, serine, alanine, and threonine metabolism in Paeniclostridium sordellii DA108
Subsystem of AGORA2 Paeniclostridium sordellii DA108, a genome-scale metabolic model of Paeniclostridium sordellii DA108, version 2.01. It holds 11 reactions and 11 genes.
Reactions are grouped by the subsystem they have in other AGORA2 strains.

reaction | equation | compartment | EC | gene rule | PMID
ASAD: aspartate-semialdehyde dehydrogenase | L-Aspartate 4-semialdehyde + NADP+ + phosphate ⇌ 4-Phospho-L-aspartate + H+ + NADPH | cytoplasm | 1.2.1.11 | Paeniclostridium_sordellii_DA108__.RAST.CDS.1691 | -
ASPK: aspartate kinase | L-aspartate + ATP ⇌ 4-Phospho-L-aspartate + ADP | cytoplasm | 2.7.2.4 | Paeniclostridium_sordellii_DA108__.RAST.CDS.1555 | -
PSP_L: Phosphoserine Phosphatase (L-Serine) | H2O + O-Phospho-L-serine → phosphate + L-serine | cytoplasm | 3.1.3.3 | Paeniclostridium_sordellii_DA108__.RAST.CDS.3241 | -
GHMT2r: Glycine Hydroxymethyltransferase, Reversible | L-serine + 5,6,7,8-Tetrahydrofolate ⇌ Glycine + H2O + 5,10-Methylenetetrahydrofolate | cytoplasm | 2.1.2.1 | Paeniclostridium_sordellii_DA108__.RAST.CDS.3233 | -
GCCa: glycine-cleavage complex | Glycine + H+ + Lipoylprotein → S-Aminomethyldihydrolipoylprotein + CO2 | cytoplasm | 1.4.4.2 | Paeniclostridium_sordellii_DA108__.RAST.CDS.1803 or Paeniclostridium_sordellii_DA108__.RAST.CDS.1802 | -
GCCb: glycine cleavage complex | S-Aminomethyldihydrolipoylprotein + 5,6,7,8-Tetrahydrofolate → Dihydrolipolprotein + 5,10-Methylenetetrahydrofolate + Ammonium | cytoplasm | 2.1.2.10 | unknown gene and Paeniclostridium_sordellii_DA108__.RAST.CDS.3164 | -
GCCc: glycine-cleavage complex | Dihydrolipolprotein + NAD+ → H+ + Lipoylprotein + NADH | cytoplasm | 1.8.1.4 | Paeniclostridium_sordellii_DA108__.RAST.CDS.3158 or (unknown gene and Paeniclostridium_sordellii_DA108__.RAST.CDS.3164) or (Paeniclostridium_sordellii_DA108__.RAST.CDS.1802 and Paeniclostridium_sordellii_DA108__.RAST.CDS.3164 and Paeniclostridium_sordellii_DA108__.RAST.CDS.1803) | -
GLYAT: glycine C-acetyltransferase | Acetyl-CoA + Glycine ⇌ L-2-amino-3-oxobutanoic acid + CoA | cytoplasm | 2.3.1.29 | Paeniclostridium_sordellii_DA108__.RAST.CDS.3414 | -
THRD: L-threonine dehydrogenase | NAD+ + L-threonine → L-2-amino-3-oxobutanoic acid + H+ + NADH | cytoplasm | 1.1.1.103 | Paeniclostridium_sordellii_DA108__.RAST.CDS.3413 | -
THRD_L: L-Threonine Deaminase | L-threonine → 2-Oxobutanoate + Ammonium | cytoplasm | 4.3.1.19 | Paeniclostridium_sordellii_DA108__.RAST.CDS.2683 | -
OBDHc: 2-Oxobutanoate Dehydrogenase, Cytosolic | 2-Oxobutanoate + CoA + NAD+ → CO2 + NADH + Propanoyl-CoA | cytoplasm | - | - | -